A KEGG organism pathway
Organism: Pseudoalteromonas translucida KMM 520 (Prokaryotes > Bacteria > other Gammaproteobacteria > Pseudoalteromonas)
The steps and any description are KEGG's general ones. This genome's genes are matched to them by orthology.

[Reaction sequence 1 (genes listed for only part of it)]
1) Acetyl-CoA => Pyruvate. Reaction R01196 or R10866. No gene is listed for this step.
2) Pyruvate => Phosphoenolpyruvate. ATP + Pyruvate + H2O <=> AMP + Phosphoenolpyruvate + Orthophosphate (R00199, EC 2.7.9.2). Catalysed by pyruvate, water dikinase: pps (PTRA_b0787).
3) Phosphoenolpyruvate => Oxaloacetate. Orthophosphate + Oxaloacetate <=> H2O + Phosphoenolpyruvate + CO2 (R00345, EC 4.1.1.31). Catalysed by phosphoenolpyruvate carboxylase: ppc (PTRA_b0459).
4) Oxaloacetate => (S)-Malate. (S)-Malate + NAD+ <=> Oxaloacetate + NADH + H+ (R00342, EC 1.1.1.37). Catalysed by malate dehydrogenase: mdh (PTRA_a3193).
5) (S)-Malate <=> Fumarate. (S)-Malate <=> Fumarate + H2O (R01082, EC 4.2.1.2). Catalysed by fumarate hydratase, class I: fumA (PTRA_a1366); fumarate hydratase, class II: fumC (PTRA_a0056).
6) Fumarate <=> Succinate. Quinone + Succinate <=> Hydroquinone + Fumarate (R02164, EC 1.3.5.1). Catalysed by succinate dehydrogenase flavoprotein subunit: sdhA (PTRA_a2046); succinate dehydrogenase iron-sulfur subunit: sdhB (PTRA_a2045); succinate dehydrogenase membrane anchor subunit: sdhD (PTRA_a2047).
7) Succinate => Succinyl-CoA. ATP + Succinate + CoA <=> ADP + Orthophosphate + Succinyl-CoA (R00405, EC 6.2.1.5). Catalysed by succinyl-CoA synthetase alpha subunit: sucD (PTRA_a2040); succinyl-CoA synthetase beta subunit: sucC (PTRA_a2041).
8) Succinyl-CoA => 2-Oxoglutarate. Reaction R01197. No gene is listed for this step.
9) 2-Oxoglutarate => Isocitrate. Isocitrate + NADP+ <=> 2-Oxoglutarate + CO2 + NADPH + H+ (R00267, EC 1.1.1.42). Catalysed by isocitrate dehydrogenase: icd (PTRA_a1647), icd (PTRA_a2136).
10) Isocitrate => cis-Aconitate. Isocitrate <=> cis-Aconitate + H2O (R01900, EC 4.2.1.3). Catalysed by aconitate hydratase: acnA (PTRA_a0173); aconitate hydratase 2 / 2-methylisocitrate dehydratase: acnB (PTRA_a0202).
11) cis-Aconitate => Citrate. Citrate <=> cis-Aconitate + H2O (R01325, EC 4.2.1.3). Catalysed by aconitate hydratase: acnA; aconitate hydratase 2 / 2-methylisocitrate dehydratase: acnB.
12) Citrate => (3S)-Citryl-CoA. Reaction R01322. No gene is listed for this step.
13) (3S)-Citryl-CoA => Oxaloacetate + Acetyl-CoA. Reaction R00354. No gene is listed for this step.

[Further reactions]
  Acetyl-CoA => Malonyl-CoA. ATP + Acetyl-CoA + HCO3- <=> ADP + Orthophosphate + Malonyl-CoA (R00742, EC 6.4.1.2). Catalysed by acetyl-CoA carboxylase, biotin carboxylase subunit: accC (PTRA_a0281); acetyl-CoA carboxylase carboxyl transferase subunit alpha: accA (PTRA_a2474); acetyl-CoA carboxylase carboxyl transferase subunit beta: accD (PTRA_a2544); acetyl-CoA carboxylase biotin carboxyl carrier protein: accB (PTRA_a0279).
  Acetoacetyl-CoA => Acetyl-CoA. 2 Acetyl-CoA <=> CoA + Acetoacetyl-CoA (R00238, EC 2.3.1.16, 2.3.1.9). Catalysed by acetyl-CoA C-acetyltransferase: PTRA_a1030, atoB (PTRA_a1830), atoB (PTRA_a1974), atoB (PTRA_a1043), atoB (PTRA_a2581).
  10-Formyltetrahydrofolate => 5,10-Methenyltetrahydrofolate. 5,10-Methenyltetrahydrofolate + H2O <=> 10-Formyltetrahydrofolate + H+ (R01655, EC 3.5.4.9). Catalysed by methylenetetrahydrofolate dehydrogenase (NADP+) / methenyltetrahydrofolate cyclohydrolase: folD (PTRA_a2530).
  5,10-Methenyltetrahydrofolate => 5,10-Methylenetetrahydrofolate. 5,10-Methylenetetrahydrofolate + NADP+ <=> 5,10-Methenyltetrahydrofolate + NADPH (R01220, EC 1.5.1.5). Catalysed by methylenetetrahydrofolate dehydrogenase (NADP+) / methenyltetrahydrofolate cyclohydrolase: folD.
  Acetate => Acetyl-CoA. ATP + Acetate + CoA <=> AMP + Diphosphate + Acetyl-CoA (R00235, EC 6.2.1.1). Catalysed by acetyl-CoA synthetase: acs (PTRA_a0783).

This pathway is Carbon fixation pathways in prokaryotes - Pseudoalteromonas translucida KMM 520.
KEGG pathway ptn00720
Class: Metabolism > Energy metabolism
